Organism: Spirodela polyrhiza
Source: MapMan bin assignment (MapMan store resource 545)

Genes assigned to this bin (2):
- spipo31g0005600
- spipo31g0005900

MapMan bin: RNA processing > pre-RNA splicing > spliceosome-associated non-snRNP factor activities > regulatory kinase (PRP4K)
Identifier: 16.1.4.9
Parent bin: RNA processing > pre-RNA splicing > spliceosome-associated non-snRNP factor activities
